Fluorobenzoate degradation - Aquirhabdus parva
KEGG pathway mbah00364
Organism: Aquirhabdus parva (Prokaryotes > Bacteria > other Gammaproteobacteria > Aquirhabdus)
The steps and any description are KEGG's general ones. This genome's genes are matched to them by orthology.
Class: Metabolism > Xenobiotics biodegradation and metabolism

[Reactions]
  5-Fluoromuconolactone => 2-Maleylacetate. 5-Fluoromuconolactone + H2O <=> 2-Maleylacetate + Hydrofluoric acid (R08120, EC 3.1.1.45). Catalysed by carboxymethylenebutenolidase: HYN46_05420, HYN46_15550.
  4-Fluoromuconolactone => 2-Maleylacetate. 4-Fluoromuconolactone + H2O <=> 2-Maleylacetate + Hydrofluoric acid (R08121, EC 3.1.1.45). Catalysed by carboxymethylenebutenolidase: HYN46_05420, HYN46_15550.
